Organism: [Anoxybacillus] calidus. Proteins placed by automatic annotation (unreviewed entries).

Sub-pathway: sn-glycerol 3-phosphate from glycerol
Step 1 of 1: glycerol kinase (EC 2.7.1.30). Genes: glpK (HNQ85_001277, A0A7V9YYX4)
  glycerol + ATP = sn-glycerol 3-phosphate + ADP + H(+) [RHEA:21644]

Sub-pathway: glycerone phosphate from sn-glycerol 3-phosphate (anaerobic route)
Step 1 of 1: glycerol-3-phosphate dehydrogenase (EC 1.1.5.3). Genes: HNQ85_000487 (A0A7V9YXF7)
  a quinone + sn-glycerol 3-phosphate = dihydroxyacetone phosphate + a quinol [RHEA:18977]

Pathway: glycerol degradation via glycerol kinase pathway (polyol metabolism) in [Anoxybacillus] calidus.
